phenylpropanoid biosynthesis

Organism: Cannabis sativa Purple Kush
Source: Csativa_pkCyc enzyme list, placed on PMN pathways by enzyme name (computationally predicted pathway/genome database)

Identifier: PWY-361
Synonyms: monolignol biosynthesis; monolignols biosynthesis; lignin biosynthesis
Pathway class: Lignin Biosynthesis; Secondary Cell Wall
Linked pathways: NADPH -> (S)-malate + NADP+ => pyruvate + CO2 + NADPH; sinapaldehyde -> ferulate and sinapate biosynthesis; coniferaldehyde -> monolignol glucosides biosynthesis -> ferulate and sinapate biosynthesis; 4-coumarate -> phenylpropanoid biosynthesis, initial reactions
Evidence in the reference record: experimental
References: PMID 14503002, 11960740

Summary (from the reference record of this pathway):
Lignin is a three dimensional polymer of phenylpropanoid alcohols (monolignols). Lignin is always associated with cell wall cellulose and hemicellulose, and provides mechanical rigidity to plant-supporting and plant-conducting tissues. There are three monolignols, p-coumaryl alcohol, coniferyl alcohol, and sinapyl alcohol. The relative amounts of these monolignols found in lignin show plant specificity. Gymnosperm lignins contain mainly coniferyl alcohol, angiosperm lignins contain both coniferyl alcohol and sinapyl alcohol, whereas all three types of monolignols are found within lignins of grasses. The transport of monolignols to the cell wall and their lignification to lignin is poorly understood. These events possibly involve glucosylation. Lignification is possibly catalyzed by peroxidase. In the past decade, the lignin biosynthesis pathway has been redrawn several times based on new genetic and biochemical evidences. The pathway depicted here only illustrates the major routes to lignin monomers.

Reaction steps:
1. 4-coumarate + coenzyme A + ATP => (E)-4-coumaroyl-CoA + AMP + diphosphate (EC 6.2.1.12; 4-COUMARATE--COA-LIGASE-RXN)
   enzyme: 4-coumarate--CoA ligase, encoded by PK13955.1, PK13710.1, PK28508.1, PK15031.1, PK13102.1, PK10162.1, PK10505.1, PK09821.1, PK05551.1, PK15660.1
2. L-quinate + (E)-4-coumaroyl-CoA => trans-5-O-(4-coumaroyl)-D-quinate + coenzyme A (EC 2.3.1.133; RXN-2601)
   enzyme: hydroxycinnamoyl-CoA quinate hydroxycinnamoyltransferase, encoded by PK18571.1
3. H+ + trans-5-O-(4-coumaroyl)-D-quinate + dioxygen + NADPH => chlorogenate + H2O + NADP+ (EC 1.14.13.36; 1.14.13.36-RXN)
   enzyme: trans-5-O-(4-coumaroyl)-D-quinate,NADPH:oxygen oxidoreductase (3-hydroxylating), encoded by PK28746.1, PK19750.1
4. chlorogenate + coenzyme A <=> (E)-caffeoyl-CoA + L-quinate (EC 2.3.1; RXN-2622)
   no enzyme is linked to this step in the database
5. shikimate + (E)-4-coumaroyl-CoA => 4-coumaroylshikimate + coenzyme A (EC 2.3.1.133; 2.3.1.133-RXN)
   enzyme: shikimate O-hydroxycinnamoyltransferase, encoded by PK06020.1, PK20414.1, PK11290.1, PK02697.1, PK14038.1, PK01293.1, PK22929.1, PK00669.1, PK02017.1, PK22652.1, PK11166.1, PK21011.1, PK27313.1, PK00112.1, PK18034.1, PK23251.1, PK02257.1, PK00805.1, PK01692.1, PK13200.1, PK01755.1
   follows step 1
6. 4-coumaroylshikimate + NADPH + dioxygen + H+ => 5-O-caffeoylshikimate + NADP+ + H2O (EC 1.14.13.36; RXN-2581)
   enzyme: p-coumaroyl ester 3'-hydroxylase, encoded by PK28746.1
7. 5-O-caffeoylshikimate + coenzyme A => (E)-caffeoyl-CoA + shikimate (EC 2.3.1; RXN-2621)
   enzyme: caffeoyl-CoA:shikimate O-(hydroxycinnamoyl)transferase, encoded by PK28588.1
8. S-adenosyl-L-methionine + (E)-caffeoyl-CoA => H+ + feruloyl-CoA + S-adenosyl-L-homocysteine (EC 2.1.1.104; CAFFEOYL-COA-O-METHYLTRANSFERASE-RXN)
   enzyme: caffeoyl-CoA O-methyltransferase, encoded by PK24954.1, PK14624.1
   follows step 4
9. H+ + feruloyl-CoA + NADPH => coniferaldehyde + NADP+ + coenzyme A (EC 1.2.1.44; RXN-1106)
   enzyme: Cinnamoyl-CoA reductase, encoded by PK02540.1, PK14848.1, PK28358.1, PK20804.1, PK08225.1, PK02802.1, PK00179.1
10. H+ + coniferaldehyde + NADPH + dioxygen => 5-hydroxy-coniferaldehyde + NADP+ + H2O (EC 1.14.13; RXN-1142)
   enzyme: coniferyl aldehyde 5-hydroxylase, encoded by PK06176.1
11. S-adenosyl-L-methionine + 5-hydroxy-coniferaldehyde => H+ + S-adenosyl-L-homocysteine + sinapaldehyde (EC 2.1.1.68; RXN-1143)
   no enzyme is linked to this step in the database
12. sinapaldehyde + NADPH + H+ => sinapyl alcohol + NADP+ (EC 1.1.1.195; RXN-1125)
   enzyme: Cinnamyl-alcohol dehydrogenase, encoded by PK05249.1, PK01165.1, PK26338.1, PK17221.1, PK26858.1, PK23601.1, PK04613.1, PK24405.1, PK27180.1, PK29838.1, PK27884.1, PK04946.1, PK04842.1, PK25002.1, PK19661.1, PK01431.1, PK01550.1, PK29116.1, PK03795.1, PK00963.1, PK24456.1, PK01942.1, PK06951.1, PK11962.1, PK26721.1
13. coniferaldehyde + NADPH + H+ => coniferyl alcohol + NADP+ (EC 1.1.1.195, 1.1.1.194; RXN-2602)
   enzyme: Cinnamyl-alcohol dehydrogenase, encoded by PK05249.1, PK01165.1, PK26338.1, PK17221.1, PK26858.1, PK23601.1, PK04613.1, PK24405.1, PK27180.1, PK29838.1, PK27884.1, PK04946.1, PK04842.1, PK25002.1, PK19661.1, PK01431.1, PK01550.1, PK29116.1, PK03795.1, PK00963.1, PK24456.1, PK01942.1, PK06951.1, PK11962.1, PK26721.1
   follows step 9
14. (E)-4-coumaroyl-CoA + NADPH + H+ => 4-coumaraldehyde + NADP+ + coenzyme A (EC 1.2.1.44; RXN-1101)
   no enzyme is linked to this step in the database
   follows step 1
15. 4-coumaraldehyde + NADPH + H+ => 4-coumaryl alcohol + NADP+ (EC 1.1.1.195; RXN-1102)
   enzyme: Cinnamyl-alcohol dehydrogenase, encoded by PK05249.1, PK01165.1, PK26338.1, PK17221.1, PK26858.1, PK23601.1, PK04613.1, PK24405.1, PK27180.1, PK29838.1, PK27884.1, PK04946.1, PK04842.1, PK25002.1, PK19661.1, PK01431.1, PK01550.1, PK29116.1, PK03795.1, PK00963.1, PK24456.1, PK01942.1, PK06951.1, PK11962.1, PK26721.1

Genes (70): PK13955.1, PK13710.1, PK28508.1, PK15031.1, PK13102.1, PK10162.1, PK10505.1, PK09821.1, PK05551.1, PK15660.1, PK18571.1, PK28746.1, PK19750.1, PK06020.1, PK20414.1, PK11290.1, PK02697.1, PK14038.1, PK01293.1, PK22929.1, PK00669.1, PK02017.1, PK22652.1, PK11166.1, PK21011.1, PK27313.1, PK00112.1, PK18034.1, PK23251.1, PK02257.1, PK00805.1, PK01692.1, PK13200.1, PK01755.1, PK28588.1, PK24954.1, PK14624.1, PK02540.1, PK14848.1, PK28358.1, PK20804.1, PK08225.1, PK02802.1, PK00179.1, PK06176.1, PK05249.1, PK01165.1, PK26338.1, PK17221.1, PK26858.1, PK23601.1, PK04613.1, PK24405.1, PK27180.1, PK29838.1, PK27884.1, PK04946.1, PK04842.1, PK25002.1, PK19661.1, PK01431.1, PK01550.1, PK29116.1, PK03795.1, PK00963.1, PK24456.1, PK01942.1, PK06951.1, PK11962.1, PK26721.1
